Pathway: Inositol phosphate metabolism - Ethanoligenens harbinense
KEGG pathway eha00562
Organism: Ethanoligenens harbinense (Prokaryotes > Bacteria > Clostridia > Ethanoligenens)
Genes are placed on KEGG's reference pathway by orthology. The organism may not use every step.
Class: Metabolism > Carbohydrate metabolism

## Reactions
- Glycerone phosphate => D-Glyceraldehyde 3-phosphate. D-Glyceraldehyde 3-phosphate <=> Glycerone phosphate (R01015, EC 5.3.1.1). Catalysed by triosephosphate isomerase (TIM): Ethha_1548.
- scyllo-Inositol <=> 2,4,6/3,5-Pentahydroxycyclohexanone. scyllo-Inositol + NADP+ <=> 2,4,6/3,5-Pentahydroxycyclohexanone + NADPH + H+ (R09954, EC 1.1.1.-). Catalysed by scyllo-inositol 2-dehydrogenase (NADP+): Ethha_2274.
